A KEGG organism pathway
Organism: Takifugu flavidus (sansaifugu) (Eukaryotes > Animals > Fishes > other Teleostei)
Projected from a reference pathway through KEGG orthologs, so not all of it need apply to this organism.

[Reaction sequence 1 (genes listed for only part of it)]
Step 1: UDP-glucose <=> UDP-glucuronate. UDP-glucose + H2O + 2 NAD+ <=> UDP-glucuronate + 2 NADH + 2 H+ (R00286, EC 1.1.1.22). Catalysed by UDPglucose 6-dehydrogenase: ugdh (130526973).
Step 2: UDP-glucuronate <=> beta-D-Glucuronoside. UDP-glucuronate + ROH <=> UDP + beta-D-Glucuronoside (R01383, EC 2.4.1.17). Catalysed by glucuronosyltransferase: 130517841, 130521716, 130521717, 130521718, 130521721, 130521728, ugt5g1 (130522527), 130525948, 130525949, 130526278, 130526279, 130526281, 130526282, 130526754, 130534956, 130535858, ugt5d1 (130537945), 130538722, 130538850, 130538851.
Step 3: beta-D-Glucuronoside => D-Glucuronate. H2O + beta-D-Glucuronoside <=> D-Glucuronate + Alcohol (R01478, EC 3.2.1.31). Catalysed by beta-glucuronidase: gusb (130537998); klotho: kl (130537935).
Step 4: D-Glucuronate <=> L-Gulonate. L-Gulonate + NADP+ <=> D-Glucuronate + NADPH + H+ (R01481, EC 1.1.1.2). Catalysed by alcohol dehydrogenase (NADP+): akr1a1a (130526479), akr1a1b (130528434).
Step 5: L-Gulonate <=> 3-Dehydro-L-gulonate. L-Gulonate + NAD+ <=> 3-Dehydro-L-gulonate + NADH + H+ (R02640, EC 1.1.1.45). Catalysed by L-gulonate 3-dehydrogenase: cryl1 (130531078).
Step 6: 3-Dehydro-L-gulonate <=> L-Xylulose. Reaction R01905. No gene is listed for this step.
Step 7: L-Xylulose <=> Xylitol. Reaction R01904. No gene is listed for this step.
Step 8: Xylitol <=> D-Xylulose. Xylitol + NAD+ <=> D-Xylulose + NADH + H+ (R01896, EC 1.1.1.14). Catalysed by L-iditol 2-dehydrogenase: sord (130521449).
Step 9: D-Xylulose <=> D-Xylulose 5-phosphate. ATP + D-Xylulose <=> ADP + D-Xylulose 5-phosphate (R01639, EC 2.7.1.17). Catalysed by xylulokinase: xylb (130513699).

[Further reactions]
* D-Glucose 1-phosphate => UDP-glucose. UTP + D-Glucose 1-phosphate <=> Diphosphate + UDP-glucose (R00289, EC 2.7.7.9). Catalysed by UTP--glucose-1-phosphate uridylyltransferase: ugp2a (130527456), ugp2b (130533757).
* D-Glucuronate <=> D-Glucuronate 1-phosphate. ATP + D-Glucuronate <=> ADP + D-Glucuronate 1-phosphate (R01476, EC 2.7.1.43). Catalysed by glucuronokinase: 130522405, 130534959.
* Xylitol <=> D-Xylose. Xylitol + NADP+ <=> D-Xylose + NADPH + H+ (R01431, EC 1.1.1.21). Catalysed by aldehyde reductase: 130519403.
* D-Xylose => D-Xylonolactone. D-Xylose + NADP+ <=> D-Xylonolactone + NADPH + H+ (R01430, EC 1.1.1.179). Catalysed by dihydrodiol dehydrogenase / D-xylose 1-dehydrogenase (NADP): dhdh.2 (130515143), 130517575, 130533700.
* D-Xylose <=> D-Xylulose (R01432, EC 5.3.1.5). Catalysed by xylose isomerase: 130532589.
* D-Ribulose 5-phosphate <=> D-Xylulose 5-phosphate (R01529, EC 5.1.3.1). Catalysed by ribulose-phosphate 3-epimerase: rpe (130522940).
* D-Ribulose <=> D-Ribulose 5-phosphate. ATP + D-Ribulose <=> ADP + D-Ribulose 5-phosphate (R01526, EC 2.7.1.47). Catalysed by D-ribulokinase: fggy (130538910).
* L-Arabitol <=> L-Arabinose. L-Arabitol + NAD+ <=> L-Arabinose + NADH + H+ (R01758, EC 1.1.1.21). Catalysed by aldehyde reductase: 130519403.
* L-Arabitol <=> L-Arabinose. L-Arabitol + NADP+ <=> L-Arabinose + NADPH + H+ (R01759, EC 1.1.1.21). Catalysed by aldehyde reductase: 130519403.
* D-Ribitol 5-phosphate <=> CDP-ribitol. CTP + D-Ribitol 5-phosphate <=> Diphosphate + CDP-ribitol (R02921, EC 2.7.7.40). Catalysed by D-ribitol-5-phosphate cytidylyltransferase: crppa (130532664).

Name of this pathway: Pentose and glucuronate interconversions - Takifugu flavidus (sansaifugu)
KEGG pathway tfs00040
Class: Metabolism > Carbohydrate metabolism
